Cellular respiration > pyruvate oxidation > mitochondrial pyruvate dehydrogenase complex > component E2
Manihot esculenta, MapMan bin assignment (MapMan store resource 540)

Identifier: 2.2.1.2
Parent bin: Cellular respiration > pyruvate oxidation > mitochondrial pyruvate dehydrogenase complex

Genes assigned to this bin (3):
- LOC110624752 (dihydrolipoyllysine-residue acetyltransferase component 1 of pyruvate dehydrogenase complex, mitochondrial)
- LOC110625504 (dihydrolipoyllysine-residue acetyltransferase component 2 of pyruvate dehydrogenase complex, mitochondrial)
- LOC110613392 (dihydrolipoyllysine-residue acetyltransferase component 2 of pyruvate dehydrogenase complex, mitochondrial)
